L-threonine biosynthesis in Massilia timonae CCUG 45783

Class: Amino-acid biosynthesis. Proteins placed by automatic annotation (unreviewed entries).

Sub-pathway: L-threonine from L-aspartate
Step 1 of 5: aspartate kinase (EC 2.7.2.4). Genes: HMPREF9710_04294 (K9D889)
  L-aspartate + ATP = 4-phospho-L-aspartate + ADP [RHEA:23776]
Step 2 of 5: aspartate-semialdehyde dehydrogenase (EC 1.2.1.11). Genes: HMPREF9710_00007 (K9E0Z4)
  L-aspartate 4-semialdehyde + phosphate + NADP(+) = 4-phospho-L-aspartate + NADPH + H(+) [RHEA:24284]
Step 4 of 5: homoserine kinase (EC 2.7.1.39). Genes: thrB (HMPREF9710_03165, K9DVJ0)
  L-homoserine + ATP = O-phospho-L-homoserine + ADP + H(+) [RHEA:13985]

Not placed at a step:
Other members. Genes: HMPREF9710_02021 (K9DHC8)
